Phospholipid metabolism in Agathobacter ruminis

Class: Lipid metabolism. Proteins placed by automatic annotation (unreviewed entries).

Member: acyl phosphate:glycerol-3-phosphate acyltransferase (EC 2.3.1.275). Genes: plsY (CSX02_10135, A0A2G3E1R0)
  an acyl phosphate + sn-glycerol 3-phosphate = a 1-acyl-sn-glycero-3-phosphate + phosphate [RHEA:34075]
Member: phosphate acyltransferase (EC 2.3.1.274). Genes: plsX (CSX02_10005, A0A2G3E172)
  a fatty acyl-[ACP] + phosphate = an acyl phosphate + holo-[ACP] [RHEA:42292]
